Glycogen metabolism in Chroococcidiopsis thermalis PCC 7203

Class: Glycan biosynthesis. Proteins placed by automatic annotation (unreviewed entries).

Other members. Genes: Chro_0678 (K9TW50)
